A KEGG organism pathway
Organism: Chryseobacterium fluminis (Prokaryotes > Bacteria > Bacteroidota > Chryseobacterium)
Derived from the reference map by orthology, which does not show that the pathway is active here.

Reactions
  L-Methionine => S-Adenosyl-L-methionine. Orthophosphate + Diphosphate + S-Adenosyl-L-methionine <=> ATP + L-Methionine + H2O (R00177, EC 2.5.1.6). Catalysed by S-adenosylmethionine synthetase: metK (ODZ84_12705).
  cis-beta-D-Glucosyl-2-hydroxycinnamate => cis-2-Hydroxycinnamate. cis-beta-D-Glucosyl-2-hydroxycinnamate + H2O <=> cis-2-Hydroxycinnamate + D-Glucose (R04998, EC 3.2.1.21). Catalysed by beta-glucosidase: ODZ84_00935, bglX (ODZ84_04710), ODZ84_06810, ODZ84_07080.

Name of this pathway: Biosynthesis of various plant secondary metabolites - Chryseobacterium fluminis
KEGG pathway cflu00999
Class: Metabolism > Biosynthesis of other secondary metabolites
